Arginine biosynthesis in Roseococcus microcysteis NIBR12

Genome GCF_014764365.1 (Alphaproteobacteria); 10 of 12 orthologous groups present.

- ArgJ, Glutamate N-acetyltransferase (ornithine transacetylase) (COG1364; EC 2.3.1.1;EC 2.3.1.35): ICW72_RS11925 (WP_191082904.1, 410 aa)
- ArgB, N-acetylglutamate kinase (COG0548; EC 2.7.2.8): ICW72_RS04980 (WP_191085212.1, 294 aa)
- ArgC, N-acetyl-gamma-glutamylphosphate reductase (COG0002; EC 1.2.1.38): ICW72_RS02715 (WP_191084823.1, 319 aa)
- ArgD, Acetylornithine aminotransferase (COG4992; EC 2.6.1.11;EC 2.6.1.17): ICW72_RS08780 (WP_191085845.1, 400 aa)
- ArgE, Acetylornithine deacetylase (COG0624; EC 3.5.1.16): ICW72_RS00055 (WP_191084357.1, 471 aa), ICW72_RS00895 (WP_191084503.1, 359 aa), ICW72_RS02645 (WP_191084810.1, 428 aa), ICW72_RS03660 (WP_191084985.1, 402 aa), ICW72_RS04885 (WP_191085199.1, 381 aa), ICW72_RS05275 (WP_191085262.1, 413 aa), ICW72_RS07695 (WP_191085664.1, 464 aa), ICW72_RS08155 (WP_191085739.1, 376 aa), ICW72_RS08345 (WP_232370771.1, 383 aa), ICW72_RS09195 (WP_191085914.1, 410 aa), ICW72_RS09200 (WP_191085915.1, 429 aa), ICW72_RS10470 (WP_191082653.1, 400 aa), ICW72_RS14575 (WP_191083374.1, 396 aa), ICW72_RS14865 (WP_191083427.1, 426 aa), ICW72_RS18165 (WP_191083958.1, 471 aa), ICW72_RS20305 (WP_191084324.1, 425 aa), ICW72_RS20630 (WP_223880915.1, 181 aa), ICW72_RS20635 (WP_223880916.1, 210 aa)
- CarA, Carbamoylphosphate synthase small subunit (COG0505; EC 6.3.5.5): ICW72_RS19775 (WP_191084232.1, 457 aa)
- CarB, Carbamoylphosphate synthase large subunit (COG0458; EC 6.3.5.5): ICW72_RS19810 (WP_191084239.1, 1085 aa)
- ArgF, Ornithine carbamoyltransferase (COG0078; EC 2.1.3.3): ICW72_RS08785 (WP_223880926.1, 314 aa)
- ArgG, Argininosuccinate synthase (COG0137; EC 6.3.4.5): ICW72_RS10130 (WP_191086049.1, 411 aa)
- ArgH, Argininosuccinate lyase (COG0165; EC 4.3.2.1): ICW72_RS19230 (WP_223880696.1, 466 aa)
Not found in this genome: ArgA (COG1246), ArgD (COG0160)
